Carbon fixation pathways in prokaryotes - Thalassoporum mexicanum
KEGG pathway pseu00720
Organism: Thalassoporum mexicanum (Prokaryotes > Bacteria > Cyanobacteriota > Thalassoporum)
The steps and any description are KEGG's general ones. This genome's genes are matched to them by orthology.
Class: Metabolism > Energy metabolism

Carbon fixation is an important pathway for autotrophs living in various environments. Plants and cyanobacteria fix CO2 as organic compounds using solar energy mainly by the reductive pentose phosphate cycle (also called Calvin cycle, Calvin-Benson cycle, or Calvin-Benson-Bassham cycle). There are, at least, five additional carbon fixation pathways known to exist in autotrophic bacteria and archaea, which differ in reducing compounds, energy source, and oxygen sensitivity of enzymes. (i) The reductive citric acid cycle (Arnon-Buchanan cycle) is found in microaerophiles and anaerobes, such as green sulfur bacteria. In one complete turn of this cycle, four molecules of CO2 are fixed by the enzymes that are sensitive to oxygen, resulting in the production of one molecule of oxaloacetate, which is itself an intermediate of the cycle. (ii) The reductive acetyl-CoA pathway (Wood-Ljungdahl pathway) is found in strictly anaerobic bacteria and archaea (Proteobacteria, Planctomycetes, Spirochaetes, and Euryarchaeota), some of which are methane-forming. A bifunctional enzyme, carbon monoxide dehydrogenase/acetyl-CoA synthase, catalyzes the reactions from CO2 to CO and from CO2 to a methyl group, and then to generate acetyl-CoA. (iii) The 3-hydroxypropionate bicycle is found in some green non-sulphur bacteria of the family Chloroflexaceae. In one complete turn of this bicycle, three molecules of bicarbonate are converted into one molecule of pyruvate. In addition, this bicycle provides the secondary benefit of useful intermediates for biosynthesis: acetyl-CoA, glyoxylate, and succinyl-CoA. (iv) The hydroxypropionate-hydroxybutyrate cycle is found in aerobic Crenarchaeota, Acidianus, Metallosphaera, and Sulfolobales. Some of the intermediates and the carboxylation reactions are the same as in the 3-hydroxypropionate bicycle. One complete turn of this cycle generates two molecules of acetyl-CoA, one of which is reutilized in the the cycle and the other is removed for cell material biosynthesis. (v) The dicarboxylate-hydroxybutyrate cycle was named after its intermediates: succinate (a kind of dicarboxylate) and hydroxybutyrate. This cycle has been found only in Ignicoccus hospitals, a strictly anaerobic hyperthermophilic archaea. Recent genome study suggests that this cycle may exist in Desulfurococcales (to which Ignicoccus belongs) and Thermoproteales (a taxon close to the origin of archaea). The first half of the cycle, from acetyl-CoA to succinate-CoA, corresponds to the reductive citric acid cycle and the latter half of the cycle, from succinate-CoA to two molecules of acetyl-CoA, corresponds to the hydroxypropionate-hydroxybutyrate cycle.

## Reactions
- Acetyl-CoA => Malonyl-CoA. ATP + Acetyl-CoA + HCO3- <=> ADP + Orthophosphate + Malonyl-CoA (R00742, EC 6.4.1.2). Catalysed by acetyl-CoA carboxylase, biotin carboxylase subunit: Pse7367_3152; acetyl-CoA carboxylase carboxyl transferase subunit alpha: Pse7367_1569; acetyl-CoA carboxylase carboxyl transferase subunit beta: Pse7367_1315; acetyl-CoA carboxylase biotin carboxyl carrier protein: Pse7367_2120.
- Succinate <=> Fumarate. Quinone + Succinate <=> Hydroquinone + Fumarate (R02164, EC 1.3.5.1). Catalysed by succinate dehydrogenase flavoprotein subunit: Pse7367_0136; succinate dehydrogenase iron-sulfur subunit: Pse7367_2871; succinate dehydrogenase cytochrome b subunit: Pse7367_2872.
- Fumarate <=> (S)-Malate. (S)-Malate <=> Fumarate + H2O (R01082, EC 4.2.1.2). Catalysed by fumarate hydratase, class II: Pse7367_1039.
- Pyruvate => Phosphoenolpyruvate. ATP + Pyruvate + H2O <=> AMP + Phosphoenolpyruvate + Orthophosphate (R00199, EC 2.7.9.2). Catalysed by pyruvate, water dikinase: Pse7367_3238.
- Phosphoenolpyruvate => Oxaloacetate. Orthophosphate + Oxaloacetate <=> H2O + Phosphoenolpyruvate + CO2 (R00345, EC 4.1.1.31). Catalysed by phosphoenolpyruvate carboxylase: Pse7367_2737.
- Oxaloacetate => (S)-Malate. (S)-Malate + NAD+ <=> Oxaloacetate + NADH + H+ (R00342, EC 1.1.1.37). Catalysed by malate dehydrogenase: Pse7367_0256.
- Isocitrate => cis-Aconitate. Isocitrate <=> cis-Aconitate + H2O (R01900, EC 4.2.1.3). Catalysed by aconitate hydratase 2 / 2-methylisocitrate dehydratase: Pse7367_2960.
- cis-Aconitate => Citrate. Citrate <=> cis-Aconitate + H2O (R01325, EC 4.2.1.3). Catalysed by aconitate hydratase 2 / 2-methylisocitrate dehydratase: Pse7367_2960.
- 10-Formyltetrahydrofolate => 5,10-Methenyltetrahydrofolate. 5,10-Methenyltetrahydrofolate + H2O <=> 10-Formyltetrahydrofolate + H+ (R01655, EC 3.5.4.9). Catalysed by methylenetetrahydrofolate dehydrogenase (NADP+) / methenyltetrahydrofolate cyclohydrolase: Pse7367_3486.
- 5,10-Methenyltetrahydrofolate => 5,10-Methylenetetrahydrofolate. 5,10-Methylenetetrahydrofolate + NADP+ <=> 5,10-Methenyltetrahydrofolate + NADPH (R01220, EC 1.5.1.5). Catalysed by methylenetetrahydrofolate dehydrogenase (NADP+) / methenyltetrahydrofolate cyclohydrolase: Pse7367_3486.
- 5,10-Methylenetetrahydrofolate => 5-Methyltetrahydrofolate. 5-Methyltetrahydrofolate + NAD+ <=> 5,10-Methylenetetrahydrofolate + NADH + H+ (R07168, EC 1.5.1.54). Catalysed by methylenetetrahydrofolate reductase (NADH): Pse7367_2020.
- Acetyl phosphate <=> Acetate. ATP + Acetate <=> ADP + Acetyl phosphate (R00315, EC 2.7.2.1). Catalysed by acetate kinase: Pse7367_3526.
- Acetate => Acetyl-CoA. ATP + Acetate + CoA <=> AMP + Diphosphate + Acetyl-CoA (R00235, EC 6.2.1.1). Catalysed by acetyl-CoA synthetase: Pse7367_2044.
